Organism: Solanum tuberosum
Source: MapMan bin assignment (Mercator4 v7, UniTato)

Genes assigned to this bin (2):
- LOC102586148 (BTB/POZ domain-containing protein At3g09030)
- Soltu.DM.09G000450

MapMan bin: Protein homeostasis > ubiquitin-proteasome system > ubiquitin-fold protein conjugation > CULLIN-based E3 ubiquitin ligase activities > CUL3-based E3 ubiquitin ligase complexes > BTB/POZ substrate adaptor component activities > substrate adaptor *(EAP3)
Identifier: 19.2.2.12.4.2.16
Parent bin: Protein homeostasis > ubiquitin-proteasome system > ubiquitin-fold protein conjugation > CULLIN-based E3 ubiquitin ligase activities > CUL3-based E3 ubiquitin ligase complexes > BTB/POZ substrate adaptor component activities
